Coenzyme metabolism > iron-sulfur cluster assembly machinery > plastidial SUF system > export machinery > transfer factor (NEET)
Manihot esculenta, MapMan bin assignment (MapMan store resource 540)

Identifier: 7.11.1.3.1
Parent bin: Coenzyme metabolism > iron-sulfur cluster assembly machinery > plastidial SUF system > export machinery

Genes assigned to this bin (1):
- LOC110630924 (CDGSH iron-sulfur domain-containing protein NEET)
